One subsystem of AGORA2 Turicibacter sanguinis ERR2221386, a genome-scale metabolic model of Turicibacter sanguinis ERR2221386, version 2.01: 4 reactions and 4 genes.

1. glutamate racemase, EC 5.1.1.3
   D-Glutamate <-> L-glutamate  (cytosol)
   Genes: ERR2221386.contigs.RAST.CDS.1897

2. Glutamine Synthetase, EC 6.3.1.2
   ATP + L-glutamate + Ammonium -> ADP + L-glutamine + H+ + phosphate  (cytosol)
   Genes: ERR2221386.contigs.RAST.CDS.1048

3. glutaminase, EC 1.4.1.13, 1.4.7.1, 3.5.1.2, 3.5.1.38, 4.3.3.6, 6.3.4.2, 6.3.5.2, 6.3.5.4, 6.3.5.5
   L-glutamine + H2O -> L-glutamate + Ammonium  (cytosol)
   Genes: ERR2221386.contigs.RAST.CDS.970

4. L-Glutamate:NADP+ oxidoreductase (transaminating), EC 1.4.1.13
   2 L-glutamate + NADP+ <-> 2-Oxoglutarate + L-glutamine + H+ + NADPH  (cytosol)
   Genes: unknown gene and ERR2221386.contigs.RAST.CDS.2495

Subsystem: Glutamate metabolism